Organism: Xanthomonas hortorum pv. vitians. Proteins placed by automatic annotation (unreviewed entries).

Sub-pathway: isocitrate from oxaloacetate
Step 1 of 2: citrate synthase (unknown stereospecificity) (EC 2.3.3.16); citrate (Si)-synthase (EC 2.3.3.1). Genes: gltA (CFBP498_45020, A0A6V7FAG0)
  oxaloacetate + acetyl-CoA + H2O = citrate + CoA + H(+) [RHEA:16845]
Step 1 of 2: citrate synthase (unknown stereospecificity) (EC 2.3.3.16); citrate (Si)-synthase (EC 2.3.3.1); 2-methylcitrate synthase (EC 2.3.3.5). Genes: prpC_2 (CFBP498_19890, A0A6V7D408)
  oxaloacetate + acetyl-CoA + H2O = citrate + CoA + H(+) [RHEA:16845]
  propanoyl-CoA + oxaloacetate + H2O = (2S,3S)-2-methylcitrate + CoA + H(+) [RHEA:23780]
Step 2 of 2: aconitate hydratase (EC 4.2.1.3). Genes: acn (CFBP498_33120, A0A6V7E9N2)
  citrate = D-threo-isocitrate [RHEA:10336]
Step 2 of 2: aconitate hydratase (EC 4.2.1.3); 2-methylisocitrate dehydratase (EC 4.2.1.99). Genes: acnB (CFBP498_33090, A0A6V7E9L4)
  citrate = D-threo-isocitrate [RHEA:10336]
  (2S,3R)-3-hydroxybutane-1,2,3-tricarboxylate = 2-methyl-cis-aconitate + H2O [RHEA:17941]

Sub-pathway: succinate from succinyl-CoA (ligase route)
Step 1 of 1: succinate--CoA ligase (ADP-forming) (EC 6.2.1.5); succinate--CoA ligase (GDP-forming) (EC 6.2.1.4). Genes: sucD (CFBP498_42630, A0A6V7F4M5), sucC (CFBP498_42640, A0A6V7F4P3)
  succinate + ATP + CoA = succinyl-CoA + ADP + phosphate [RHEA:17661]
  GTP + succinate + CoA = succinyl-CoA + GDP + phosphate [RHEA:22120]

Sub-pathway: fumarate from succinate (eukaryal route)
Step 1 of 1: succinate dehydrogenase (EC 1.3.5.1). Genes: sdhA (CFBP498_30700, A0A6V7E321)
  a quinone + succinate = fumarate + a quinol [RHEA:40523]

Sub-pathway: (S)-malate from fumarate
Step 1 of 1: fumarate hydratase (EC 4.2.1.2). Genes: fumC (CFBP498_37280, A0A6V7ELR9)
  (S)-malate = fumarate + H2O [RHEA:12460]

Not placed at a step:
Other members. Genes: CFBP498_30690 (A0A6V7E314)

Pathway: tricarboxylic acid cycle (carbohydrate metabolism) in Xanthomonas hortorum pv. vitians.
